A KEGG organism pathway
Organism: Mycolicibacterium sediminis (Prokaryotes > Bacteria > Actinomycetota > Mycolicibacterium)
Projected from a reference pathway through KEGG orthologs, so not all of it need apply to this organism.

Genes:
folA (MSEDJ_35240): dihydrofolate reductase [K00287; EC 1.5.1.3]
MSEDJ_45850: 5-methyltetrahydrofolate--homocysteine methyltransferase MetH [K00548; EC 2.1.1.13]
thyA (MSEDJ_35230): thymidylate synthase [K00560; EC 2.1.1.45]
glyA (MSEDJ_55120): serine hydroxymethyltransferase [K00600; EC 2.1.2.1]
MSEDJ_58120: 5-formyltetrahydrofolate cyclo-ligase [K01934; EC 6.3.3.2]

This pathway is Folate transport and metabolism - Mycolicibacterium sediminis.
KEGG pathway msei04981
Class: Organismal Systems > Digestive system
